# Protein biosynthesis > ribosome biogenesis > large ribosomal subunit (LSU) > LSU proteome > component uL2

Organism: Solanum lycopersicum
Source: MapMan bin assignment (MapMan store resource 539)

Genes assigned to this bin (3):
- LOC101265004 (large ribosomal subunit protein uL2)
- RPL8 (ribosomal protein L2)
- Solyc07g063890

Identifier: 17.1.2.1.2
Parent bin: Protein biosynthesis > ribosome biogenesis > large ribosomal subunit (LSU) > LSU proteome
